D-Amino acid metabolism - Flavobacterium capsici
KEGG pathway fcj00470
Organism: Flavobacterium capsici (Prokaryotes > Bacteria > Bacteroidota > Flavobacterium)
Genes are placed on KEGG's reference pathway by orthology. The organism may not use every step.
Only part of this genome's gene assignments is listed here.
Class: Metabolism > Metabolism of other amino acids

[Reactions]
L-Alanine <=> D-Alanine (R00401, EC 5.1.1.1). Catalysed by Alr-MurF fusion protein: RN605_09065.
D-Alanine => D-Alanyl-D-alanine. ATP + 2 D-Alanine <=> ADP + Orthophosphate + D-Alanyl-D-alanine (R01150, EC 6.3.2.4). Catalysed by D-alanine-D-alanine ligase: RN605_01710.
D-Glutamate => UDP-N-acetylmuramoyl-L-alanyl-D-glutamate. ATP + UDP-N-acetylmuramoyl-L-alanine + D-Glutamate <=> ADP + Orthophosphate + UDP-N-acetylmuramoyl-L-alanyl-D-glutamate (R02783, EC 6.3.2.9). Catalysed by UDP-N-acetylmuramoylalanine--D-glutamate ligase: murD (RN605_07705).
N-Acetyl-D-glutamate <=> N-Acetyl-L-glutamate (R13097, EC 5.1.1.25). Catalysed by L-Ala-D/L-Glu epimerase / N-acetyl-D-glutamate racemase: RN605_06230.
L-Glutamate <=> D-Glutamate (R00260, EC 5.1.1.3). Catalysed by glutamate racemase: murI (RN605_08405).
LL-2,6-Diaminoheptanedioate <=> meso-2,6-Diaminoheptanedioate (R02735, EC 5.1.1.7). Catalysed by diaminopimelate epimerase: dapF (RN605_06910).
meso-2,6-Diaminoheptanedioate => L-Lysine. meso-2,6-Diaminoheptanedioate <=> L-Lysine + CO2 (R00451, EC 4.1.1.20). Catalysed by diaminopimelate decarboxylase: lysA (RN605_12985).
